Tetrahydrofolate biosynthesis in Chlamydomonas reinhardtii

Class: Cofactor biosynthesis. Proteins placed by automatic annotation (unreviewed entries).

Sub-pathway: 2-amino-4-hydroxy-6-hydroxymethyl-7,8-dihydropteridine diphosphate from 7,8-dihydroneopterin triphosphate
Step 3 of 4: dihydroneopterin aldolase (EC 4.1.2.25). Genes: CHLRE_02g097450v5 (A8I294)
  7,8-dihydroneopterin = 6-hydroxymethyl-7,8-dihydropterin + glycolaldehyde [RHEA:10540]

Sub-pathway: 4-aminobenzoate from chorismate
Step 1 of 2: aminodeoxychorismate synthase (EC 2.6.1.85). Genes: CHLRE_03g181400v5 (A0A2K3DXS3)
  chorismate + L-glutamine = 4-amino-4-deoxychorismate + L-glutamate [RHEA:11672]

Sub-pathway: 7,8-dihydrofolate from 2-amino-4-hydroxy-6-hydroxymethyl-7,8-dihydropteridine diphosphate and 4-aminobenzoate
Step 1 of 2: dihydropteroate synthase (EC 2.5.1.15); 2-amino-4-hydroxy-6-hydroxymethyldihydropteridine diphosphokinase (EC 2.7.6.3). Genes: CHLRE_10g428550v5 (A0A2K3D9N6)
  (7,8-dihydropterin-6-yl)methyl diphosphate + 4-aminobenzoate = 7,8-dihydropteroate + diphosphate [RHEA:19949]
  6-hydroxymethyl-7,8-dihydropterin + ATP = (7,8-dihydropterin-6-yl)methyl diphosphate + AMP + H(+) [RHEA:11412]

Sub-pathway: 5,6,7,8-tetrahydrofolate from 7,8-dihydrofolate
Step 1 of 1: dihydrofolate reductase (EC 1.5.1.3); thymidylate synthase (EC 2.1.1.45). Genes: CHLRE_17g715900v5 (A0A2K3CPY4)
  (6S)-5,6,7,8-tetrahydrofolate + NADP(+) = 7,8-dihydrofolate + NADPH + H(+) [RHEA:15009]
  dUMP + (6R)-5,10-methylene-5,6,7,8-tetrahydrofolate = 7,8-dihydrofolate + dTMP [RHEA:12104]
